Phospholipid biosynthesis in Ktedonobacterales bacterium

Genome GCA_030167145.1 (Chloroflexota); 5 of 8 orthologous groups present.

- PlsC, 1-acyl-sn-glycerol-3-phosphate acyltransferase (COG0204; EC 2.3.1.51): OJF49_001983 (WIG59236.1, 251 aa), OJF49_004826 (WIG62077.1, 232 aa)
- CdsA, CDP-diglyceride synthetase (COG0575; EC 2.7.7.41): OJF49_003881 (WIG61133.1, 313 aa)
- Cls, Phosphatidylserine/phosphatidylglycerophosphate/cardiolipin synthase (COG1502; EC 2.7.8.8): OJF49_000585 (WIG57840.1, 716 aa), OJF49_000958 (WIG58213.1, 565 aa), OJF49_001731 (WIG58984.1, 370 aa), OJF49_002662 (WIG59914.1, 646 aa), OJF49_003411 (WIG60663.1, 424 aa), OJF49_004006 (WIG61258.1, 418 aa)
- PgsA, Phosphatidylglycerophosphate synthase (COG0558; EC 2.7.8.5): OJF49_001258 (WIG58512.1, 242 aa), OJF49_002526 (WIG59779.1, 239 aa)
- PgpB, Membrane-associated phospholipid phosphatase (COG0671; EC 3.1.3.27): OJF49_002212 (WIG59465.1, 294 aa)
Not found in this genome: PlsB (COG2937), Psd (COG0688), PgpA (COG1267)
